Malonyl-CoA biosynthesis in Xylona heveae TC161

Class: Lipid metabolism. Proteins placed by automatic annotation (unreviewed entries).

Sub-pathway: malonyl-CoA from acetyl-CoA
Step 1 of 1: biotin carboxylase (EC 6.3.4.14); acetyl-CoA carboxylase (EC 6.4.1.2). Genes: L228DRAFT_283836 (A0A165G3N7)
  N(6)-biotinyl-L-lysyl-[protein] + hydrogencarbonate + ATP = N(6)-carboxybiotinyl-L-lysyl-[protein] + ADP + phosphate + H(+) [RHEA:13501]
  hydrogencarbonate + acetyl-CoA + ATP = malonyl-CoA + ADP + phosphate + H(+) [RHEA:11308]
